Pathway: Taste transduction - Macrotis lagotis (bilby)
KEGG pathway mlao04742
Organism: Macrotis lagotis (bilby) (Eukaryotes > Animals > Mammals > other Metatheria)
Genes are placed on KEGG's reference pathway by orthology. The organism may not use every step.
Only part of this genome's gene assignments is listed here.
Class: Organismal Systems > Sensory system

Interactions and regulation (reference wiring, genes placed by orthology):
* Key: -> activation, -| inhibition, => induced expression, =| repressed expression, --- binding, -+- dissociation, ..> indirect effect, -/- lost interaction, ... state change.
* Saccharin sodium anhydrous/Acesulfame potassium (NF)/Cyclamate -> the complex of TAS1R3 + TAS1R2
* the complex of TAS1R3 + TAS1R2 -> GNAT3/GNG13
* GNAT3/GNG13 -> PLCB4 group (PLCB4, PLCB1, PLCB3, PLCB2); PDE1C/PDE1A/PDE1B
* PLCB4 group -> D-myo-Inositol 1,4,5-trisphosphate
* Sucrose/D-Fructose/D-Glucose -> the complex of TAS1R3 + TAS1R2
* D-Phenylalanine/D-Alanine/D-Serine -> the complex of TAS1R3 + TAS1R2
* ADCY4/ADCY6/ADCY8 -> 3',5'-Cyclic AMP
* 3',5'-Cyclic AMP -> PRKACA/PRKACB/141500013 [PKA]
* TAS1R2 --- TAS1R3
* GMP -> GRM4; TAS1R3
* TAS1R3 -> GNAT3/GNG13
* IMP -> GRM4; TAS1R3
* L-Glutamate -> GRM4; TAS1R3
* Acetylcholine -> CHRM3
* ATP -> P2RX2; P2RX3; P2RY1; P2RY4
* 4-Aminobutanoate -> GABBR2/GABBR1; GABRA3 group (GABRA3, GABRA4, GABRA2, GABRA1, GABRA6, GABRA5)
* Serotonin -> HTR1E group (HTR1E, HTR1F, HTR1A, HTR1D, HTR1B)

Genes:
* ENTPD2 (141505102): adenosinetriphosphatase [K01509; EC 3.6.1.-]
* CHRM3 (141513261): muscarinic acetylcholine receptor M3 [K04131]
* HTR1E (141487663): 5-hydroxytryptamine receptor 1 [K04153]
* HTR1F (141491381): 5-hydroxytryptamine receptor 1 [K04153]
* HTR1A (141502216): 5-hydroxytryptamine receptor 1 [K04153]
* HTR1D (141509005): 5-hydroxytryptamine receptor 1 [K04153]
* HTR1B (141523837): 5-hydroxytryptamine receptor 1 [K04153]
* P2RY1 (141490644): P2Y purinoceptor 1 [K04270]
* P2RY4 (141502685): P2Y purinoceptor 4 [K04271]
* CACNA1A (141500406): voltage-dependent calcium channel P/Q type alpha-1A [K04344]
* 141500013: protein kinase A [K04345; EC 2.7.11.11]
* PRKACA (141500440): protein kinase A [K04345; EC 2.7.11.11]
* PRKACB (141512685): protein kinase A [K04345; EC 2.7.11.11]
* GNG13 (141495595): guanine nucleotide-binding protein G(I)/G(S)/G(O) subunit gamma-13 [K04547]
* GRM4 (141523380): metabotropic glutamate receptor 4 [K04607]
* GABBR2 (141502940): gamma-aminobutyric acid type B receptor [K04615]
* GABBR1 (141523549): gamma-aminobutyric acid type B receptor [K04615]
* TAS1R2 (141508301): taste receptor type 1 member 2 [K04625]
* TAS1R3 (141508506): taste receptor type 1 member 3 [K04626]
* SCNN1A (141493289): amiloride-sensitive sodium channel subunit alpha [K04824]
* SCNN1B (141495186): amiloride-sensitive sodium channel subunit beta [K04825]
* SCNN1G (141495185): amiloride-sensitive sodium channel subunit gamma [K04827]
* 141490141: acid-sensing ion channel 2 [K04828]
* SCN2A (141507819): voltage-gated sodium channel type II alpha [K04834]
* 141507820: voltage-gated sodium channel type III alpha [K04836]
* 141507805: voltage-gated sodium channel type IX alpha [K04841]
* CACNA1C (141493517): voltage-dependent calcium channel L type alpha-1C [K04850]
* KCNK5 (141523570): potassium channel subfamily K member 5 [K04916]
* HCN4 (141520813): hyperpolarization activated cyclic nucleotide-gated potassium channel 4 [K04957]
* GABRA3 (141497671): gamma-aminobutyric acid receptor subunit alpha [K05175]
* GABRA4 (141516317): gamma-aminobutyric acid receptor subunit alpha [K05175]
* GABRA2 (141516319): gamma-aminobutyric acid receptor subunit alpha [K05175]
* GABRA1 (141518199): gamma-aminobutyric acid receptor subunit alpha [K05175]
* GABRA6 (141518212): gamma-aminobutyric acid receptor subunit alpha [K05175]
* GABRA5 (141520134): gamma-aminobutyric acid receptor subunit alpha [K05175]
* P2RX2 (141501287): P2X purinoceptor 2 [K05216]
* P2RX3 (141519040): P2X purinoceptor 3 [K05217]
* PLCB4 (141504452): phosphatidylinositol phospholipase C, beta [K05858; EC 3.1.4.11]
* PLCB1 (141504455): phosphatidylinositol phospholipase C, beta [K05858; EC 3.1.4.11]
* PLCB3 (141518832): phosphatidylinositol phospholipase C, beta [K05858; EC 3.1.4.11]
* PLCB2 (141522028): phosphatidylinositol phospholipase C, beta [K05858; EC 3.1.4.11]
* ADCY4 (141521833): adenylate cyclase 4 [K08044; EC 4.6.1.1]
* ADCY6 (141514886): adenylate cyclase 6 [K08046; EC 4.6.1.1]
* ADCY8 (141499688): adenylate cyclase 8 [K08048; EC 4.6.1.1]
* TAS2R40 (141494111): taste receptor type 2 [K08474]
* 141494112: taste receptor type 2 [K08474]
* PDE1C (141496409): calcium/calmodulin-dependent 3',5'-cyclic nucleotide phosphodiesterase [K13755; EC 3.1.4.17]
* PDE1A (141507674): calcium/calmodulin-dependent 3',5'-cyclic nucleotide phosphodiesterase [K13755; EC 3.1.4.17]
* PDE1B (141514706): calcium/calmodulin-dependent 3',5'-cyclic nucleotide phosphodiesterase [K13755; EC 3.1.4.17]
* GNAT3 (141493118): guanine nucleotide-binding protein G(t) subunit alpha 3 [K19729]
